Ribosome - Lactiplantibacillus argentoratensis
KEGG pathway larg03010
Organism: Lactiplantibacillus argentoratensis (Prokaryotes > Bacteria > Bacilli > Lactiplantibacillus)
Projected from a reference pathway through KEGG orthologs, so not all of it need apply to this organism.
Class: Genetic Information Processing > Translation

[Genes]
* LPA65_02350: 16S ribosomal RNA [K01977]
* LPA65_05085: 16S ribosomal RNA [K01977]
* LPA65_09045: 16S ribosomal RNA [K01977]
* LPA65_12145: 16S ribosomal RNA [K01977]
* LPA65_14255: 16S ribosomal RNA [K01977]
* LPA65_02365: 23S ribosomal RNA [K01980]
* LPA65_05100: 23S ribosomal RNA [K01980]
* LPA65_09040: 23S ribosomal RNA [K01980]
* LPA65_12140: 23S ribosomal RNA [K01980]
* LPA65_14250: 23S ribosomal RNA [K01980]
* rrf (LPA65_02370): 5S ribosomal RNA [K01985]
* rrf (LPA65_05105): 5S ribosomal RNA [K01985]
* rrf (LPA65_09020): 5S ribosomal RNA [K01985]
* rrf (LPA65_09035): 5S ribosomal RNA [K01985]
* rrf (LPA65_12135): 5S ribosomal RNA [K01985]
* rrf (LPA65_14245): 5S ribosomal RNA [K01985]
* rpsA (LPA65_07525): 30S ribosomal protein S1 [K02945]
* rpsB (LPA65_08165): 30S ribosomal protein S2 [K02967]
* LPA65_04185: 30S ribosomal protein S3 [K02982]
* LPA65_09470: 30S ribosomal protein S4 [K02986]
* LPA65_04240: 30S ribosomal protein S5 [K02988]
* LPA65_00035: 30S ribosomal protein S6 [K02990]
* LPA65_04135: 30S ribosomal protein S7 [K02992]
* LPA65_04225: 30S ribosomal protein S8 [K02994]
* LPA65_04370: 30S ribosomal protein S9 [K02996]
* LPA65_04150: 30S ribosomal protein S10 [K02946]
* LPA65_04280: 30S ribosomal protein S11 [K02948]
* LPA65_04130: 30S ribosomal protein S12 [K02950]
* LPA65_04275: 30S ribosomal protein S13 [K02952]
* LPA65_04220: type Z 30S ribosomal protein S14 [K02954]
* LPA65_08840: 30S ribosomal protein S14 [K02954]
* LPA65_08485: 30S ribosomal protein S15 [K02956]
* LPA65_06520: 30S ribosomal protein S16 [K02959]
* LPA65_04200: 30S ribosomal protein S17 [K02961]
* rpsR (LPA65_00045): 30S ribosomal protein S18 [K02963]
* LPA65_04175: 30S ribosomal protein S19 [K02965]
* LPA65_08490: 30S ribosomal protein S20 [K02968]
* LPA65_07890: 30S ribosomal protein S21 [K02970]
* LPA65_02685: 50S ribosomal protein L1 [K02863]
* LPA65_04170: 50S ribosomal protein L2 [K02886]
* LPA65_04155: 50S ribosomal protein L3 [K02906]
* LPA65_04160: 50S ribosomal protein L4 [K02926]
* LPA65_04215: 50S ribosomal protein L5 [K02931]
* LPA65_04230: 50S ribosomal protein L6 [K02933]
* LPA65_00055: 50S ribosomal protein L9 [K02939]
* LPA65_02690: 50S ribosomal protein L10 [K02864]
* rplK (LPA65_02680): 50S ribosomal protein L11 [K02867]
* LPA65_02695: 50S ribosomal protein L7/L12 [K02935]
* LPA65_04365: 50S ribosomal protein L13 [K02871]
* LPA65_04205: 50S ribosomal protein L14 [K02874]
* LPA65_04250: 50S ribosomal protein L15 [K02876]
* LPA65_04190: 50S ribosomal protein L16 [K02878]
* LPA65_04290: 50S ribosomal protein L17 [K02879]
* LPA65_04235: 50S ribosomal protein L18 [K02881]
* LPA65_06540: 50S ribosomal protein L19 [K02884]
* LPA65_05940: 50S ribosomal protein L20 [K02887]
* rplU (LPA65_06315): 50S ribosomal protein L21 [K02888]
* LPA65_04180: 50S ribosomal protein L22 [K02890]
* LPA65_04165: 50S ribosomal protein L23 [K02892]
* LPA65_04210: 50S ribosomal protein L24 [K02895]
* LPA65_06325: 50S ribosomal protein L27 [K02899]
* LPA65_06465: 50S ribosomal protein L28 [K02902]
* LPA65_04195: 50S ribosomal protein L29 [K02904]
* LPA65_04245: 50S ribosomal protein L30 [K02907]
* LPA65_02140: type B 50S ribosomal protein L31 [K02909]
* rpmF (LPA65_06060): 50S ribosomal protein L32 [K02911]
* rpmG (LPA65_02660): 50S ribosomal protein L33 [K02913]
* rpmG (LPA65_06205): 50S ribosomal protein L33 [K02913]
* LPA65_15380: 50S ribosomal protein L34 [K02914]
* LPA65_05935: 50S ribosomal protein L35 [K02916]
* LPA65_04270: 50S ribosomal protein L36 [K02919]
